5-phospho-alpha-D-ribose 1-diphosphate biosynthesis in Buttiauxella warmboldiae

Class: Metabolic intermediate biosynthesis. Proteins placed by automatic annotation (unreviewed entries).

Sub-pathway: 5-phospho-alpha-D-ribose 1-diphosphate from D-ribose 5-phosphate (route I)
Step 1 of 1: ribose-phosphate diphosphokinase (EC 2.7.6.1). Genes: prs (EHN07_10350, A0A3N5E747)
  D-ribose 5-phosphate + ATP = 5-phospho-alpha-D-ribose 1-diphosphate + AMP + H(+) [RHEA:15609]

Sub-pathway: 5-phospho-alpha-D-ribose 1-diphosphate from D-ribose 5-phosphate (route II)
Step 3 of 3: ribose 1,5-bisphosphate phosphokinase (EC 2.7.4.23). Genes: phnN (EHN07_14645, A0A3N5D6W7)
  alpha-D-ribose 1,5-bisphosphate + ATP = 5-phospho-alpha-D-ribose 1-diphosphate + ADP [RHEA:20109]

Not placed at a step:
Member: phosphopentomutase (EC 5.4.2.7). Genes: deoB (EHN07_08435, A0A3N5DN05)
  alpha-D-ribose 1-phosphate = D-ribose 5-phosphate [RHEA:18793]
  2-deoxy-alpha-D-ribose 1-phosphate = 2-deoxy-D-ribose 5-phosphate [RHEA:27658]
